Organism: Paludibaculum fermentans P105, genome GCF_015277775.1 (Acidobacteriota); 7 of 12 orthologous groups of one pathway present.

- AtpA, FoF1-type ATP synthase, alpha subunit (COG0056; EC 7.1.2.2): IRI77_RS26145 (WP_194447940.1, 509 aa)
  ATP + H2O + 4 H(+)(in) = ADP + phosphate + 5 H(+)(out)
- AtpD, FoF1-type ATP synthase, beta subunit (COG0055; EC 7.1.2.2): IRI77_RS26135 (WP_194447938.1, 485 aa)
  ATP + H2O + 4 H(+)(in) = ADP + phosphate + 5 H(+)(out)
- AtpG, FoF1-type ATP synthase, gamma subunit (COG0224; EC 7.1.2.2): IRI77_RS26140 (WP_194447939.1, 287 aa)
  ATP + H2O + 4 H(+)(in) = ADP + phosphate + 5 H(+)(out)
- AtpH, FoF1-type ATP synthase, delta subunit (COG0712; EC 7.1.2.2): IRI77_RS26150 (WP_194447941.1, 184 aa)
  ATP + H2O + 4 H(+)(in) = ADP + phosphate + 5 H(+)(out)
- AtpC, FoF1-type ATP synthase, epsilon subunit (COG0355; EC 7.1.2.2): IRI77_RS26130 (WP_194447937.1, 138 aa)
  ATP + H2O + 4 H(+)(in) = ADP + phosphate + 5 H(+)(out)
- AtpB, FoF1-type ATP synthase, membrane subunit a (COG0356; EC 7.1.2.2): IRI77_RS34445 (WP_228486474.1, 246 aa)
  ATP + H2O + 4 H(+)(in) = ADP + phosphate + 5 H(+)(out)
- AtpF, FoF1-type ATP synthase, membrane subunit b or b' (COG0711; EC 7.1.2.2): IRI77_RS26155 (WP_194447942.1, 197 aa), IRI77_RS26160 (WP_194447943.1, 149 aa)
  ATP + H2O + 4 H(+)(in) = ADP + phosphate + 5 H(+)(out)
Not found in this genome: AtpE (COG0636), AtpI (COG3312), AtpZ (COG5336), Atp1 (COG5756), AtpR (COG5757)

Pathway or system: FoF1-type ATP synthase.
